Organism: Actinoplanes friuliensis DSM 7358. Proteins placed by automatic annotation (unreviewed entries).

Sub-pathway: IMP from hypoxanthine
Step 1 of 1: hypoxanthine phosphoribosyltransferase (EC 2.4.2.8). Genes: AFR_26530 (U5W2Z6)
  IMP + diphosphate = hypoxanthine + 5-phospho-alpha-D-ribose 1-diphosphate [RHEA:17973]
  GMP + diphosphate = guanine + 5-phospho-alpha-D-ribose 1-diphosphate [RHEA:25424]
Step 1 of 1: hypoxanthine phosphoribosyltransferase (EC 2.4.2.8). Genes: AFR_41545 (U5WBL7)
  GMP + diphosphate = guanine + 5-phospho-alpha-D-ribose 1-diphosphate [RHEA:25424]
  IMP + diphosphate = hypoxanthine + 5-phospho-alpha-D-ribose 1-diphosphate [RHEA:17973]

Pathway: IMP biosynthesis via salvage pathway (purine metabolism) in Actinoplanes friuliensis DSM 7358.
